Alpha-ribazole biosynthesis in Dethiobacter alkaliphilus AHT 1

Class: Nucleoside biosynthesis. Proteins placed by automatic annotation (unreviewed entries).

Sub-pathway: alpha-ribazole from 5,6-dimethylbenzimidazole
Step 1 of 2: nicotinate-nucleotide--dimethylbenzimidazole phosphoribosyltransferase (EC 2.4.2.21). Genes: cobT (DealDRAFT_0632, C0GDI1)
  5,6-dimethylbenzimidazole + nicotinate beta-D-ribonucleotide = alpha-ribazole 5'-phosphate + nicotinate + H(+) [RHEA:11196]
